# Amino acid metabolism > biosynthesis > shikimate family > shikimate pathway > shikimate kinase

Organism: Setaria italica
Source: MapMan bin assignment (PLAZA 5.0)

Genes assigned to this bin (4):
Seita.4G096300, Seita.1G320400, Seita.7G257600, Seita.3G330300

Identifier: 4.1.5.1.4
Parent bin: Amino acid metabolism > biosynthesis > shikimate family > shikimate pathway
